A KEGG organism pathway
Organism: Simiaoa sunii (Prokaryotes > Bacteria > Clostridia > Simiaoa)
The steps and any description are KEGG's general ones. This genome's genes are matched to them by orthology.

Reaction sequence 1
Step 1: L-Glutamate => N-Acetyl-L-glutamate. Acetyl-CoA + L-Glutamate <=> CoA + N-Acetyl-L-glutamate (R00259, EC 2.3.1.1). Catalysed by glutamate N-acetyltransferase / amino-acid N-acetyltransferase: argJ (H9Q77_04575); N-acetylglutamate synthase: H9Q77_04570.
Step 2: N-Acetyl-L-glutamate => N-Acetyl-L-glutamate 5-phosphate. ATP + N-Acetyl-L-glutamate <=> ADP + N-Acetyl-L-glutamate 5-phosphate (R02649, EC 2.7.2.8). Catalysed by acetylglutamate kinase: argB (H9Q77_04580).
Step 3: N-Acetyl-L-glutamate 5-phosphate => N-Acetyl-L-glutamate 5-semialdehyde. N-Acetyl-L-glutamate 5-semialdehyde + Orthophosphate + NADP+ <=> N-Acetyl-L-glutamate 5-phosphate + NADPH + H+ (R03443, EC 1.2.1.38). Catalysed by N-acetyl-gamma-glutamyl-phosphate reductase: H9Q77_04565.
Step 4: N-Acetyl-L-glutamate 5-semialdehyde => N-Acetylornithine. N-Acetylornithine + 2-Oxoglutarate <=> N-Acetyl-L-glutamate 5-semialdehyde + L-Glutamate (R02283, EC 2.6.1.11). Catalysed by acetylornithine/N-succinyldiaminopimelate aminotransferase: H9Q77_04585.
Step 5: N-Acetylornithine <=> L-Ornithine. N-Acetylornithine + L-Glutamate <=> L-Ornithine + N-Acetyl-L-glutamate (R02282, EC 2.3.1.35). Catalysed by glutamate N-acetyltransferase / amino-acid N-acetyltransferase: argJ.

Reaction sequence 2
Step 1: Carbamoyl phosphate + L-Ornithine => L-Citrulline. Carbamoyl phosphate + L-Ornithine <=> Orthophosphate + L-Citrulline (R01398, EC 2.1.3.3). Catalysed by ornithine carbamoyltransferase: argF (H9Q77_02395).
Step 2: L-Citrulline + L-Aspartate => N-(L-Arginino)succinate. ATP + L-Citrulline + L-Aspartate <=> AMP + Diphosphate + N-(L-Arginino)succinate (R01954, EC 6.3.4.5). Catalysed by argininosuccinate synthase: H9Q77_04555.
Step 3: N-(L-Arginino)succinate => L-Arginine + Fumarate. N-(L-Arginino)succinate <=> Fumarate + L-Arginine (R01086, EC 4.3.2.1). Catalysed by argininosuccinate lyase: argH (H9Q77_07460).

Reaction sequence 3 (genes listed for only part of it)
Step 1: Ammonia => L-Glutamine. ATP + L-Glutamate + Ammonia <=> ADP + Orthophosphate + L-Glutamine (R00253, EC 6.3.1.2). Catalysed by glutamine synthetase: H9Q77_01410, H9Q77_01415, glnA (H9Q77_03485).
Step 2: L-Glutamine => Carbamoyl phosphate. 2 ATP + L-Glutamine + HCO3- + H2O <=> 2 ADP + Orthophosphate + L-Glutamate + Carbamoyl phosphate (R00575, EC 6.3.5.5). Catalysed by carbamoyl-phosphate synthase large subunit: carB (H9Q77_11080); carbamoyl-phosphate synthase small subunit: H9Q77_11085.
Step 3: Carbamoyl phosphate => L-Citrulline. Reaction R01398 (argF), as in step 1 of reaction sequence 2.
Step 4: L-Citrulline => N-(L-Arginino)succinate. Reaction R01954 (H9Q77_04555), as in step 2 of reaction sequence 2.
Step 5: N-(L-Arginino)succinate => L-Arginine. Reaction R01086 (argH), as in step 3 of reaction sequence 2.
Step 6: L-Arginine => CO2 + Ammonia. Reaction R13308. No gene is listed for this step.

Further reactions
- Ammonia <=> Carbamoyl phosphate. ATP + Ammonia + HCO3- <=> ADP + Carbamoyl phosphate + H2O (R00150, EC 2.7.2.2). Catalysed by carbamate kinase: H9Q77_03810.
- L-Glutamate <=> Ammonia. L-Glutamate + NADP+ + H2O <=> 2-Oxoglutarate + Ammonia + NADPH + H+ (R00248, EC 1.4.1.4). Catalysed by glutamate dehydrogenase (NADP+): gdhA (H9Q77_08975).
- L-Glutamine => Ammonia. L-Glutamine + H2O <=> L-Glutamate + Ammonia (R00256, EC 6.3.5.5). Catalysed by carbamoyl-phosphate synthase large subunit: carB; carbamoyl-phosphate synthase small subunit: H9Q77_11085.
- 2-Oxoglutarate => L-Glutamate. L-Aspartate + 2-Oxoglutarate <=> Oxaloacetate + L-Glutamate (R00355, EC 2.6.1.1). Catalysed by aspartate aminotransferase: H9Q77_01275.

Compounds on the reference map, across all species
CO2; Ammonia; L-Glutamate; 2-Oxoglutarate; L-Aspartate; L-Arginine; L-Glutamine; L-Ornithine; Urea; Fumarate; Carbamoyl phosphate; HCO3-; L-Citrulline; N-Acetylornithine; N-Acetyl-L-glutamate; Urea-1-carboxylate; N-Acetyl-L-glutamate 5-semialdehyde; N-(L-Arginino)succinate; N-Acetyl-L-glutamate 5-phosphate; N-Acetyl-L-citrulline; LysW-L-glutamate; LysW-L-glutamyl 5-phosphate; LysW-L-glutamate 5-semialdehyde; LysW-L-ornithine

Name of this pathway: Arginine biosynthesis - Simiaoa sunii
KEGG pathway ssun00220
Class: Metabolism > Amino acid metabolism

Modules complete in this genome
- Ornithine biosynthesis, glutamate => ornithine (M00028)
- Arginine biosynthesis, ornithine => arginine (M00844)

Related pathways
- Citrate cycle (TCA cycle); Pyrimidine metabolism; Alanine, aspartate and glutamate metabolism; Arginine and proline metabolism; D-Amino acid metabolism; Nitrogen metabolism
